Organism: Variovorax gossypii. Proteins placed by automatic annotation (unreviewed entries).

Member: molybdopterin synthase (EC 2.8.1.12). Genes: EJP69_24450 (A0A431TEX3)
  2 [molybdopterin-synthase sulfur-carrier protein]-C-terminal-Gly-aminoethanethioate + cyclic pyranopterin phosphate + H2O = molybdopterin + 2 [molybdopterin-synthase sulfur-carrier protein]-C-terminal Gly-Gly + 2 H(+) [RHEA:26333]
Member: molybdopterin adenylyltransferase (EC 2.7.7.75). Genes: EJP69_07220 (A0A431TTY4)
  molybdopterin + ATP + H(+) = adenylyl-molybdopterin + diphosphate [RHEA:31331]
Member: molybdopterin molybdotransferase (EC 2.10.1.1). Genes: EJP69_24435 (A0A431TGL5), EJP69_04745 (A0A431TS75)
  adenylyl-molybdopterin + molybdate = Mo-molybdopterin + AMP + H(+) [RHEA:35047]
Member: GTP 3',8-cyclase (EC 4.1.99.22). Genes: moaA (EJP69_04735, A0A3S0GZ98)
  GTP + AH2 + S-adenosyl-L-methionine = (8S)-3',8-cyclo-7,8-dihydroguanosine 5'-triphosphate + 5'-deoxyadenosine + L-methionine + A + H(+) [RHEA:49576]

Pathway: molybdopterin biosynthesis (cofactor biosynthesis) in Variovorax gossypii.
